MapMan bin: Amino acid metabolism > degradation > arginine
Species: Physcomitrium patens
Database: MapMan bin assignment (PLAZA 5.0)
Identifier: 4.2.1
Parent bin: Amino acid metabolism > degradation
Child terms with annotated genes: Amino acid metabolism > degradation > arginine > arginase (1); Amino acid metabolism > degradation > arginine > urease (1); Amino acid metabolism > degradation > arginine > urease accessory protein activities (3)

Amino acid metabolism > degradation > arginine > arginase (1):
LOC112282873

Amino acid metabolism > degradation > arginine > urease (1):
- LOC112276846 (uncharacterized LOC112276846)

Amino acid metabolism > degradation > arginine > urease accessory protein activities (3):
- LOC112276747 (urease accessory protein G)
- LOC112289609 (urease accessory protein D)
- LOC112274005 (urease accessory protein F)
